Dimethylallyl diphosphate biosynthesis in Brevibacterium jeotgali

Class: Isoprenoid biosynthesis. Proteins placed by automatic annotation (unreviewed entries).

Sub-pathway: dimethylallyl diphosphate from (2E)-4-hydroxy-3-methylbutenyl diphosphate
Step 1 of 1: 4-hydroxy-3-methylbut-2-enyl diphosphate reductase (EC 1.17.7.4). Genes: ispH (BJEO58_01938, A0A2H1L611)
  dimethylallyl diphosphate + 2 oxidized [2Fe-2S]-[ferredoxin] + H2O = (2E)-4-hydroxy-3-methylbut-2-enyl diphosphate + 2 reduced [2Fe-2S]-[ferredoxin] + 2 H(+) [RHEA:24825]
  isopentenyl diphosphate + 2 oxidized [2Fe-2S]-[ferredoxin] + H2O = (2E)-4-hydroxy-3-methylbut-2-enyl diphosphate + 2 reduced [2Fe-2S]-[ferredoxin] + 2 H(+) [RHEA:24488]
